Histidine metabolism - Candidatus Xianfuyuplasma coldseepsis
KEGG pathway xcl00340
Organism: Candidatus Xianfuyuplasma coldseepsis (Prokaryotes > Bacteria > Mycoplasmatota > Xianfuyuplasma)
The steps and any description are KEGG's general ones. This genome's genes are matched to them by orthology.
Class: Metabolism > Amino acid metabolism

[Histidine degradation, histidine => N-formiminoglutamate => glutamate (module M00045, complete in this genome)]
1) L-Histidine => Urocanate. L-Histidine <=> Urocanate + Ammonia (R01168, EC 4.3.1.3). Catalysed by histidine ammonia-lyase: hutH (G4Z02_03235).
2) Urocanate => 4-Imidazolone-5-propanoate. 4-Imidazolone-5-propanoate <=> Urocanate + H2O (R02914, EC 4.2.1.49). Catalysed by urocanate hydratase: G4Z02_03230.
3) 4-Imidazolone-5-propanoate => N-Formimino-L-glutamate. 4-Imidazolone-5-propanoate + H2O <=> N-Formimino-L-glutamate (R02288, EC 3.5.2.7). Catalysed by imidazolonepropionase: G4Z02_03220.
4) N-Formimino-L-glutamate => N-Formyl-L-glutamate. Reaction R02286. No gene is listed for this step.
5) N-Formyl-L-glutamate => L-Glutamate. Reaction R00525. No gene is listed for this step.
* Alternative to steps 4-5: N-Formimino-L-glutamate <=> L-Glutamate. 5-Formiminotetrahydrofolate + L-Glutamate <=> Tetrahydrofolate + N-Formimino-L-glutamate (R02287, EC 2.1.2.5). Catalysed by glutamate formiminotransferase / 5-formyltetrahydrofolate cyclo-ligase: ftcD (G4Z02_03225).

[Histidine biosynthesis, PRPP => histidine (module M00026, partly present)]
1) 5-Phospho-alpha-D-ribose 1-diphosphate <=> 1-(5-Phospho-D-ribosyl)-ATP. 1-(5-Phospho-D-ribosyl)-ATP + Diphosphate <=> ATP + 5-Phospho-alpha-D-ribose 1-diphosphate (R01071, EC 2.4.2.17). Catalysed by ATP phosphoribosyltransferase: G4Z02_03095.
2) 1-(5-Phospho-D-ribosyl)-ATP => Phosphoribosyl-AMP. 1-(5-Phospho-D-ribosyl)-ATP + H2O <=> Phosphoribosyl-AMP + Diphosphate (R04035, EC 3.6.1.31). Catalysed by phosphoribosyl-AMP cyclohydrolase / phosphoribosyl-ATP pyrophosphohydrolase: G4Z02_03130.
3) Phosphoribosyl-AMP => 5-(5-Phospho-D-ribosylaminoformimino)-1-(5-phosphoribosyl)-imidazole-4-carboxamide. Phosphoribosyl-AMP + H2O <=> 5-(5-Phospho-D-ribosylaminoformimino)-1-(5-phosphoribosyl)-imidazole-4-carboxamide (R04037, EC 3.5.4.19). Catalysed by phosphoribosyl-AMP cyclohydrolase / phosphoribosyl-ATP pyrophosphohydrolase: G4Z02_03130.
4) 5-(5-Phospho-D-ribosylaminoformimino)-1-(5-phosphoribosyl)-imidazole-4-carboxamide <=> N-(5'-Phospho-D-1'-ribulosylformimino)-5-amino-1-(5''-phospho-D-ribosyl)-4-imidazolecarboxamide (R04640, EC 5.3.1.16). Catalysed by phosphoribosylformimino-5-aminoimidazole carboxamide ribotide isomerase: hisA (G4Z02_03120).
5) N-(5'-Phospho-D-1'-ribulosylformimino)-5-amino-1-(5''-phospho-D-ribosyl)-4-imidazolecarboxamide => D-erythro-1-(Imidazol-4-yl)glycerol 3-phosphate. N-(5'-Phospho-D-1'-ribulosylformimino)-5-amino-1-(5''-phospho-D-ribosyl)-4-imidazolecarboxamide + L-Glutamine <=> D-erythro-1-(Imidazol-4-yl)glycerol 3-phosphate + 1-(5'-Phosphoribosyl)-5-amino-4-imidazolecarboxamide + L-Glutamate (R04558, EC 4.3.2.10). Catalysed by imidazole glycerol-phosphate synthase subunit HisF: hisF (G4Z02_03125); imidazole glycerol-phosphate synthase subunit HisH: hisH (G4Z02_03115).
6) D-erythro-1-(Imidazol-4-yl)glycerol 3-phosphate => 3-(Imidazol-4-yl)-2-oxopropyl phosphate. D-erythro-1-(Imidazol-4-yl)glycerol 3-phosphate <=> 3-(Imidazol-4-yl)-2-oxopropyl phosphate + H2O (R03457, EC 4.2.1.19). Catalysed by imidazoleglycerol-phosphate dehydratase: hisB (G4Z02_03110).
7) 3-(Imidazol-4-yl)-2-oxopropyl phosphate <=> L-Histidinol phosphate. Reaction R03243. No gene is listed for this step.
8) L-Histidinol phosphate => L-Histidinol. Reaction R03013. No gene is listed for this step.
9) L-Histidinol => L-Histidinal. L-Histidinol + NAD+ <=> L-Histidinal + NADH + H+ (R03012, EC 1.1.1.23). Catalysed by histidinol dehydrogenase: hisD (G4Z02_03100).
10) L-Histidinal => L-Histidine. L-Histidinal + H2O + NAD+ <=> L-Histidine + NADH + H+ (R01163, EC 1.1.1.23). Catalysed by histidinol dehydrogenase: hisD.

[Modules complete in this genome]
* Histidine degradation, histidine => N-formiminoglutamate => glutamate (M00045)
